L-lysine biosynthesis via DAP pathway in Chitinophaga silvisoli

Class: Amino-acid biosynthesis. Proteins placed by automatic annotation (unreviewed entries).

Sub-pathway: (S)-tetrahydrodipicolinate from L-aspartate
Step 1 of 4: aspartate kinase (EC 2.7.2.4). Genes: DXN04_17805 (A0A3E1P0X8), DXN04_12995 (A0A3E1P1Z7)
  L-aspartate + ATP = 4-phospho-L-aspartate + ADP [RHEA:23776]
Step 1 of 4: aspartate kinase (EC 2.7.2.4); homoserine dehydrogenase (EC 1.1.1.3). Genes: DXN04_17935 (A0A3E1P1F1)
  L-aspartate + ATP = 4-phospho-L-aspartate + ADP [RHEA:23776]
  L-homoserine + NAD(+) = L-aspartate 4-semialdehyde + NADH + H(+) [RHEA:15757]
  L-homoserine + NADP(+) = L-aspartate 4-semialdehyde + NADPH + H(+) [RHEA:15761]
Step 2 of 4: aspartate-semialdehyde dehydrogenase (EC 1.2.1.11). Genes: asd (DXN04_08285, A0A3E1P5V5)
  L-aspartate 4-semialdehyde + phosphate + NADP(+) = 4-phospho-L-aspartate + NADPH + H(+) [RHEA:24284]
Step 3 of 4: 4-hydroxy-tetrahydrodipicolinate synthase (EC 4.3.3.7). Genes: dapA (DXN04_24435, A0A3E1NX10)
  L-aspartate 4-semialdehyde + pyruvate = (2S,4S)-4-hydroxy-2,3,4,5-tetrahydrodipicolinate + H2O + H(+) [RHEA:34171]

Sub-pathway: DL-2,6-diaminopimelate from LL-2,6-diaminopimelate
Step 1 of 1: diaminopimelate epimerase (EC 5.1.1.7). Genes: dapF (DXN04_16690, A0A3E1P082)
  (2S,6S)-2,6-diaminopimelate = meso-2,6-diaminopimelate [RHEA:15393]

Sub-pathway: L-lysine from DL-2,6-diaminopimelate
Step 1 of 1: diaminopimelate decarboxylase (EC 4.1.1.20). Genes: lysA (DXN04_29900, A0A3E1NUB0)
  meso-2,6-diaminopimelate + H(+) = L-lysine + CO2 [RHEA:15101]
